EMBL GEMs Streptomyces oceani SCSIO 02100: Cofactor and Prosthetic Group Biosynthesis
Organism: Streptomyces oceani SCSIO 02100
118 reactions and 109 genes.
The model file names no subsystems; reactions are grouped by the subsystem or pathway that their identifiers have in BiGG, VMH, KEGG or MetaCyc, so a group may be only a fragment of its pathway.

1. 4-amino-4-deoxychorismate synthase, EC 2.6.1.85
   Chorismate + L-Glutamine => 4-amino-4-deoxychorismate + L-Glutamate  (cytosol)
   Genes: WP_070197889.1 and WP_070198503.1

2. 4-aminobenzoate synthase, EC 4.1.3.38
   4-amino-4-deoxychorismate => 4-Aminobenzoate + H+ + Pyruvate  (cytosol)
   Genes: WP_070197856.1

3. Dihydropteroate synthase, EC 2.5.1.15
   4-Aminobenzoate + 6-hydroxymethyl-dihydropterin pyrophosphate => Dihydropteroate + Diphosphate  (cytosol)
   Genes: WP_070199145.1 or WP_079166944.1

4. Dihydrofolate synthase, EC 6.3.2.17
   ATP + Dihydropteroate + L-Glutamate => ADP + 7,8-Dihydrofolate + H+ + Phosphate  (cytosol)
   Genes: WP_079166598.1

5. Dihydrofolate reductase, EC 1.5.1.3
   7,8-Dihydrofolate + H+ + NADPH <=> NADP+ + 5,6,7,8-Tetrahydrofolate  (cytosol)
   Genes: WP_070195867.1

6. 1-deoxy-D-xylulose 5-phosphate synthase, EC 2.2.1.7
   Glyceraldehyde 3-phosphate + H+ + Pyruvate => CO2 + 1-deoxy-D-xylulose 5-phosphate  (cytosol)
   Genes: WP_070195570.1

7. 1-deoxy-D-xylulose reductoisomerase, EC 1.1.1.267
   1-deoxy-D-xylulose 5-phosphate + H+ + NADPH => 2-C-methyl-D-erythritol 4-phosphate + NADP+  (cytosol)
   Genes: WP_079166973.1

8. 2-C-methyl-D-erythritol 4-phosphate cytidylyltransferase, EC 2.7.7.60
   2-C-methyl-D-erythritol 4-phosphate + CTP + H+ => 4-(cytidine 5'-diphospho)-2-C-methyl-D-erythritol + Diphosphate  (cytosol)
   Genes: WP_070195370.1

9. 4-(cytidine 5'-diphospho)-2-C-methyl-D-erythritol kinase, EC 2.7.1.148
   4-(cytidine 5'-diphospho)-2-C-methyl-D-erythritol + ATP => 2-phospho-4-(cytidine 5'-diphospho)-2-C-methyl-D-erythritol + ADP + H+  (cytosol)
   Genes: WP_070195160.1

10. 2-C-methyl-D-erythritol 2,4-cyclodiphosphate synthase, EC 4.6.1.12
   2-phospho-4-(cytidine 5'-diphospho)-2-C-methyl-D-erythritol => 2-C-methyl-D-erythritol 2,4-cyclodiphosphate + CMP  (cytosol)
   Genes: WP_079166272.1

11. 2C-methyl-D-erythritol 2,4 cyclodiphosphate dehydratase
   2-C-methyl-D-erythritol 2,4-cyclodiphosphate + NADH => 1-hydroxy-2-methyl-2-(E)-butenyl 4-diphosphate + H2O + NAD+  (cytosol)
   Genes: WP_070198956.1

12. 1-hydroxy-2-methyl-2-(E)-butenyl 4-diphosphate reductase (dmpp), EC 1.17.1.2
   H+ + 1-hydroxy-2-methyl-2-(E)-butenyl 4-diphosphate + NADH => Dimethylallyl diphosphate + H2O + NAD+  (cytosol)
   Genes: WP_070197790.1 or WP_079167006.1

13. Dimethylallyltranstransferase, EC 2.5.1.1
   Dimethylallyl diphosphate + Isopentenyl diphosphate => Geranyl diphosphate + Diphosphate  (cytosol)
   Genes: WP_079166435.1

14. Geranyltranstransferase, EC 2.5.1.10
   Geranyl diphosphate + Isopentenyl diphosphate => Farnesyl diphosphate + Diphosphate  (cytosol)
   Genes: WP_070195483.1 or WP_070196280.1

15. Octaprenyl pyrophosphate synthase, EC 2.5.1.90
   Farnesyl diphosphate + 5 Isopentenyl diphosphate => All-trans-Octaprenyl diphosphate + 5 Diphosphate  (cytosol)
   Genes: WP_070196680.1

16. 1,4-dihydroxy-2-naphthoate octaprenyltransferase, EC 2.5.1.74
   1,4-Dihydroxy-2-naphthoate + H+ + All-trans-Octaprenyl diphosphate => 2-Demethylmenaquinol 8 + CO2 + Diphosphate  (cytosol)
   Genes: WP_070196711.1 and WP_070196714.1

17. S-adenosylmethione:2-demthylmenaquinole methyltransferase (menaquinone 8), EC 2.1.1.163
   2-Demethylmenaquinol 8 + S-Adenosyl-L-methionine => S-Adenosyl-L-homocysteine + H+ + Menaquinol 8  (cytosol)
   Genes: WP_070198135.1

18. Isopentenyl-diphosphate D-isomerase, EC 5.3.3.2
   Isopentenyl diphosphate <=> Dimethylallyl diphosphate  (cytosol)
   Genes: WP_070196320.1

19. 1-hydroxy-2-methyl-2-(E)-butenyl 4-diphosphate reductase (ipdp), EC 1.17.1.2
   H+ + 1-hydroxy-2-methyl-2-(E)-butenyl 4-diphosphate + NADH => H2O + Isopentenyl diphosphate + NAD+  (cytosol)
   Genes: WP_070197790.1 or WP_079167006.1

20. Pyridoxine 5'-phosphate synthase
   1-deoxy-D-xylulose 5-phosphate + NAD+ + O-Phospho-4-hydroxy-L-threonine => CO2 + H+ + 2 H2O + NADH + Pyridoxine 5'-phosphate + Phosphate  (cytosol)

21. Pyridoxine 5'-phosphate oxidase, EC 1.4.3.5
   O2 + Pyridoxine 5'-phosphate => Hydrogen peroxide + Pyridoxal 5'-phosphate  (cytosol)
   Genes: WP_070195286.1

22. D-alanine transaminase
   D-Alanine + Pyridoxal 5'-phosphate => Pyridoxamine 5'-phosphate + Pyruvate  (cytosol)
   Genes: WP_070198896.1

23. Hypothetical enyme, EC 3.1.3.74
   H2O + Pyridoxamine 5'-phosphate => Phosphate + Pyridoxamine  (cytosol)
   Genes: WP_070197239.1

24. Pyridoxamine 5'-phosphate oxidase, EC 1.4.3.5
   H2O + O2 + Pyridoxamine 5'-phosphate => Hydrogen peroxide + Ammonium + Pyridoxal 5'-phosphate  (cytosol)
   Genes: WP_070195286.1

25. Alanine transaminase
   L-Alanine + Pyridoxal 5'-phosphate => Pyridoxamine 5'-phosphate + Pyruvate  (cytosol)
   Genes: WP_070198896.1

26. Pyridoxal 5-phosphate phosphatase, EC 3.1.3.74
   H2O + Pyridoxal 5'-phosphate => Phosphate + Pyridoxal  (cytosol)
   Genes: WP_070197239.1 or WP_070198539.1 or WP_079166862.1

27. Pyridoxal kinase, EC 2.7.1.35
   ATP + Pyridoxal => ADP + H+ + Pyridoxal 5'-phosphate  (cytosol)

28. Pyridoxine 5-phosphate phosphatase, EC 3.1.3.74
   H2O + Pyridoxine 5'-phosphate => Phosphate + Pyridoxine  (cytosol)
   Genes: WP_070197239.1 or WP_079166862.1

29. Thiazole phosphate synthesis
   ATP + L-Cysteine + 1-deoxy-D-xylulose 5-phosphate + L-Tyrosine => 4-Methyl-5-(2-phosphoethyl)-thiazole + L-Alanine + AMP + CO2 + H+ + H2O + Diphosphate + 4-Hydroxy-benzyl alcohol  (cytosol)
   Genes: WP_079166665.1 or WP_079166666.1

30. Thiamine-phosphate diphosphorylase, EC 2.5.1.3
   2-Methyl-4-amino-5-hydroxymethylpyrimidine diphosphate + 4-Methyl-5-(2-phosphoethyl)-thiazole + H+ => Diphosphate + Thiamin monophosphate  (cytosol)
   Genes: WP_070197453.1

31. Thiamine-phosphate kinase, EC 2.7.4.16
   ATP + Thiamin monophosphate => ADP + Thiamine diphosphate  (cytosol)
   Genes: WP_070199015.1

32. Thiamin pyrophosphatase, EC 3.6.1.15
   H2O + Thiamine diphosphate => H+ + Phosphate + Thiamin monophosphate  (cytosol)
   Genes: WP_070194618.1

33. Glutamyl-tRNA synthetase, EC 6.1.1.24
   ATP + L-Glutamate + TRNA (Glu) => AMP + L-Glutamyl-tRNA(Glu) + Diphosphate  (cytosol)

34. Glutamyl-tRNA reductase, EC 1.2.1.70
   L-Glutamyl-tRNA(Glu) + H+ + NADPH => L-Glutamate 1-semialdehyde + NADP+ + TRNA (Glu)  (cytosol)
   Genes: WP_079166499.1

35. Glutamate-1-semialdehyde aminotransferase, EC 5.4.3.8
   L-Glutamate 1-semialdehyde <=> 5-Amino-4-oxopentanoate  (cytosol)
   Genes: WP_070196719.1

36. Porphobilinogen synthase, EC 4.2.1.24
   2 5-Amino-4-oxopentanoate => H+ + 2 H2O + Porphobilinogen  (cytosol)
   Genes: WP_070196605.1

37. Hydroxymethylbilane synthase, EC 4.3.1.8
   H2O + 4 Porphobilinogen => Hydroxymethylbilane + 4 Ammonium  (cytosol)
   Genes: WP_070196607.1 or WP_070199212.1

38. Uroporphyrinogen-III synthase, EC 4.2.1.75
   Hydroxymethylbilane => H2O + Uroporphyrinogen III  (cytosol)
   Genes: WP_070196606.1 or WP_079166565.1

39. Uroporphyrinogen methyltransferase, EC 2.1.1.107
   2 S-Adenosyl-L-methionine + Uroporphyrinogen III => 2 S-Adenosyl-L-homocysteine + Dihydrosirohydrochlorin + H+  (cytosol)
   Genes: WP_070197893.1

40. Sirohydrochlorin dehydrogenase (NAD), EC 1.3.1.76
   Dihydrosirohydrochlorin + NAD+ => H+ + NADH + Sirohydrochlorin  (cytosol)
   Genes: WP_070197893.1

41. Sirohydrochlorin ferrochelatase, EC 4.99.1.4
   Fe2+ + Sirohydrochlorin => 3 H+ + Siroheme  (cytosol)
   Genes: WP_070197893.1

42. SHCHD3
   Dihydrosirohydrochlorin + NAD+ => H+ + NADH + Sirohydrochlorin 2  (cytosol)
   Genes: WP_070197893.1

43. Uroporphyrinogen decarboxylase (uroporphyrinogen III), EC 4.1.1.37
   4 H+ + Uroporphyrinogen III => 4 CO2 + Coproporphyrinogen III  (cytosol)
   Genes: WP_070195564.1

44. Coproporphyrinogen oxidase (O2 required), EC 1.3.3.3
   Coproporphyrinogen III + 2 H+ + O2 => 2 CO2 + 2 H2O + Protoporphyrinogen IX  (cytosol)
   Genes: WP_070197304.1 or WP_070198268.1

45. Protoporphyrinogen oxidase (aerobic), EC 1.3.3.4
   1.5 O2 + Protoporphyrinogen IX => 3 H2O + Protoporphyrin  (cytosol)
   Genes: WP_070195562.1 or WP_070197123.1

46. Ferrochelatase, EC 4.99.1.1
   Fe2+ + Protoporphyrin => 2 H+ + Protoheme  (cytosol)
   Genes: WP_070195696.1

47. Oxygen Independent coproporphyrinogen-III oxidase, EC 1.3.99.22
   2 S-Adenosyl-L-methionine + Coproporphyrinogen III => 2 CO2 + 2 5'-Deoxyadenosine + 2 L-Methionine + Protoporphyrinogen IX  (cytosol)
   Genes: WP_070198268.1

48. 5'-deoxyadenosine nuclosidase
   5'-Deoxyadenosine + H2O => 5'-deoxyribose + Adenine  (cytosol)

49. O-Phospho-4-hydroxy-L-threonine:2-oxoglutarate aminotransferase, EC 2.6.1.52
   L-Glutamate + 2-Oxo-3-hydroxy-4-phosphobutanoate <=> 2-Oxoglutarate + O-Phospho-4-hydroxy-L-threonine  (cytosol)
   Genes: WP_070195277.1

50. 4-Hydroxy-L-threonine synthase, EC 4.2.3.1
   H2O + O-Phospho-4-hydroxy-L-threonine => 4-Hydroxy-L-threonine + Phosphate  (cytosol)
   Genes: WP_070196394.1 or WP_079166155.1

51. 4-Hydroxy-L-threonine kinase, EC 2.7.1
   4-Hydroxy-L-threonine + ATP => ADP + H+ + O-Phospho-4-hydroxy-L-threonine  (cytosol)

52. S-adenosylmethione:2-demethylmenaquinone methyltransferase
   2-Demethylmenaquinone 8 + S-Adenosyl-L-methionine => S-Adenosyl-L-homocysteine + H+ + Menaquinone 8  (cytosol)
   Genes: WP_070198135.1

53. 4-amino-2-methyl-5-phosphomethylpyrimidine synthetase
   5-amino-1-(5-phospho-D-ribosyl)imidazole + H2O + NAD+ => 4-Amino-2-methyl-5-phosphomethylpyrimidine + 2 Formate + 3 H+ + NADH  (cytosol)
   Genes: WP_070198456.1

54. Phosphomethylpyrimidine kinase, EC 2.7.4.7
   4-Amino-2-methyl-5-phosphomethylpyrimidine + ATP => 2-Methyl-4-amino-5-hydroxymethylpyrimidine diphosphate + ADP  (cytosol)
   Genes: WP_070199014.1

55. 2-Methyl-4-amino-5-hydroxymethylpyrimidine diphosphatase
   2-Methyl-4-amino-5-hydroxymethylpyrimidine diphosphate + H2O => 4-Amino-2-methyl-5-phosphomethylpyrimidine + H+ + Phosphate  (cytosol)
   Genes: WP_070194618.1

56. Aspartate 1-decarboxylase, EC 4.1.1.15
   L-Aspartate + H+ => Beta-Alanine + CO2  (cytosol)
   Genes: WP_070196869.1 or WP_070199192.1

57. Pantothenate synthase, EC 6.3.2.1
   Beta-Alanine + ATP + (R)-Pantoate => AMP + H+ + (R)-Pantothenate + Diphosphate  (cytosol)
   Genes: WP_070196813.1 or WP_079166954.1

58. Pantothenate kinase, EC 2.7.1.33
   ATP + (R)-Pantothenate => D-4'-Phosphopantothenate + ADP + H+  (cytosol)
   Genes: WP_070198879.1 or WP_079166489.1

59. Phosphopantothenate-cysteine ligase, EC 6.3.2.5
   D-4'-Phosphopantothenate + CTP + L-Cysteine => N-((R)-4-Phosphopantothenoyl)-L-cysteine + CMP + H+ + Diphosphate  (cytosol)
   Genes: WP_070197838.1

60. Phosphopantothenoylcysteine decarboxylase, EC 4.1.1.36
   N-((R)-4-Phosphopantothenoyl)-L-cysteine + H+ => CO2 + Pantetheine 4'-phosphate  (cytosol)
   Genes: WP_070197838.1

61. Pantetheine-phosphate adenylyltransferase, EC 2.7.7.3
   ATP + H+ + Pantetheine 4'-phosphate => Dephospho-CoA + Diphosphate  (cytosol)
   Genes: WP_079166978.1

62. Dephospho-CoA kinase, EC 2.7.1.24
   ATP + Dephospho-CoA => ADP + CoA + H+  (cytosol)
   Genes: WP_070197785.1

63. L-aspartate oxidase, EC 1.5.99
   L-Aspartate + Fumarate => H+ + Iminoaspartate + Succinate  (cytosol)
   Genes: WP_079166953.1

64. Quinolinate synthase, EC 2.5.1.72
   Dihydroxyacetone phosphate + Iminoaspartate => 2 H2O + Phosphate + Quinolinate  (cytosol)
   Genes: WP_070197495.1

65. Nicotinate-nucleotide diphosphorylase (carboxylating), EC 2.4.2.19
   2 H+ + 5-Phospho-alpha-D-ribose 1-diphosphate + Quinolinate => CO2 + Nicotinate D-ribonucleotide + Diphosphate  (cytosol)
   Genes: WP_079166948.1

66. Biotin synthase, EC 2.8.1.6
   Dethiobiotin + 2 Sulfur <=> Biotin + Hydrogen sulfide  (cytosol)
   Genes: WP_070199114.1

67. Cobinamide adenyltransferase, EC 2.5.1.17
   ATP + Cobinamide + H+ <=> Adenosyl cobinamide + Inorganic triphosphate  (cytosol)
   Genes: WP_070198371.1

68. Cob(I)alamin adenosyltransferase, EC 2.5.1.17
   ATP + Cob(I)alamin + H+ <=> Adenosylcobalamin + Inorganic triphosphate  (cytosol)
   Genes: WP_070198371.1

69. Cobinamide adenyltransferase
   ATP + Cobinamide + H2O => Adenosyl cobinamide + Phosphate + Diphosphate  (cytosol)

70. Cob(I)alamin adenosyltransferase, EC 2.5.1.17
   ATP + Cob(I)alamin + H2O => Adenosylcobalamin + Phosphate + Diphosphate  (cytosol)

71. 3,4-Dihydroxy-2-butanone-4-phosphate synthase, EC 4.1.99.12
   D-Ribulose 5-phosphate => 3,4-dihydroxy-2-butanone 4-phosphate + Formate + H+  (cytosol)

72. Riboflavin synthase, EC 2.5.1.78
   4-(1-D-Ribitylamino)-5-aminouracil + 3,4-dihydroxy-2-butanone 4-phosphate => 6,7-Dimethyl-8-(1-D-ribityl)lumazine + 2 H2O + Phosphate  (cytosol)
   Genes: WP_070197973.1 and WP_070197975.1

73. Riboflavin synthase, EC 2.5.1.9
   2 6,7-Dimethyl-8-(1-D-ribityl)lumazine => 4-(1-D-Ribitylamino)-5-aminouracil + Riboflavin  (cytosol)
   Genes: WP_070197973.1 and WP_070197975.1

74. Riboflavin kinase, EC 2.7.1.26
   ATP + Riboflavin => ADP + FMN + H+  (cytosol)
   Genes: WP_070198093.1 or WP_070198939.1

75. FMN adenylyltransferase, EC 2.7.7.2
   ATP + FMN + H+ => FAD + Diphosphate  (cytosol)
   Genes: WP_070198939.1

76. FMN reductase, EC 1.5.1.42
   FMN + H+ + NADH => Reduced FMN + NAD+  (cytosol)
   Genes: WP_070195981.1 or WP_070196258.1 or WP_070198252.1 or WP_079166274.1

77. FMN reductase, EC 1.5.1.39
   FMN + H+ + NADPH => Reduced FMN + NADP+  (cytosol)
   Genes: WP_070195981.1 or WP_070196258.1 or WP_079166274.1

78. Erythrose 4-phosphate dehydrogenase, EC 1.2.1.72
   D-Erythrose 4-phosphate + H2O + NAD+ <=> 4-Phospho-D-erythronate + 2 H+ + NADH  (cytosol)

79. Erythronate 4-phosphate (4per) dehydrogenase, EC 1.1.1.290
   4-Phospho-D-erythronate + NAD+ <=> H+ + NADH + 2-Oxo-3-hydroxy-4-phosphobutanoate  (cytosol)

80. GDP diphosphokinase, EC 2.7.6.5
   ATP + GDP => AMP + H+ + Guanosine 3',5'-bis(diphosphate)  (cytosol)

81. Guanosine-3',5'-bis(diphosphate) 3'-diphosphatase, EC 3.1.7.2
   H2O + Guanosine 3',5'-bis(diphosphate) => GDP + Diphosphate  (cytosol)
   Genes: WP_079166206.1

82. Glutathione oxidoreductase, EC 1.8.1.7
   Oxidized glutathione + H+ + NADPH <=> 2 Reduced glutathione + NADP+  (cytosol)

83. GTP cyclohydrolase I, EC 3.5.4.16
   GTP + H2O => 2-Amino-4-hydroxy-6-(erythro-1,2,3-trihydroxypropyl)dihydropteridine triphosphate + Formate + H+  (cytosol)
   Genes: WP_070198636.1 or WP_070198860.1

84. Dihydroneopterin triphosphate pyrophosphatase, EC 3.6.1.67
   2-Amino-4-hydroxy-6-(erythro-1,2,3-trihydroxypropyl)dihydropteridine triphosphate + H2O => Dihydroneopterin monophosphate + H+ + Diphosphate  (cytosol)
   Genes: WP_070195247.1 or WP_070195716.1 or WP_070195936.1 or WP_079166462.1

85. Dihydroneopterin monophosphate dephosphorylase, EC 3.6.1.-
   Dihydroneopterin monophosphate + H2O => Dihydroneopterin + Phosphate  (cytosol)
   Genes: WP_070195716.1 or WP_070195936.1 or WP_079166812.1

86. Dihydroneopterin aldolase reversible, EC 4.1.2.25
   Dihydroneopterin <=> 6-hydroxymethyl dihydropterin + Glycolaldehyde  (cytosol)
   Genes: WP_070198864.1

87. 6-hydroxymethyl-dihydropterin pyrophosphokinase, EC 2.7.6.3
   6-hydroxymethyl dihydropterin + ATP => 6-hydroxymethyl-dihydropterin pyrophosphate + AMP + H+  (cytosol)
   Genes: WP_070198854.1

88. GTP cyclohydrolase II (25drapp), EC 3.5.4.25
   GTP + 3 H2O => 2,5-Diamino-6-(ribosylamino)-4-(3H)-pyrimidinone 5'-phosphate + Formate + 2 H+ + Diphosphate  (cytosol)

89. Diaminohydroxyphosphoribosylaminopryrimidine deaminase (25drapp), EC 3.5.4.26
   2,5-Diamino-6-(ribosylamino)-4-(3H)-pyrimidinone 5'-phosphate + H+ + H2O => 5-Amino-6-(5'-phosphoribosylamino)uracil + Ammonium  (cytosol)
   Genes: WP_070197992.1

90. 5-amino-6-(5-phosphoribosylamino)uracil reductase, EC 1.1.1.193
   5-Amino-6-(5'-phosphoribosylamino)uracil + H+ + NADPH => 5-Amino-6-(5'-phosphoribitylamino)uracil + NADP+  (cytosol)
   Genes: WP_070195554.1 or WP_070197992.1

91. Pyrimidine phosphatase, EC 3.1.3.-
   5-Amino-6-(5'-phosphoribitylamino)uracil + H2O => 4-(1-D-Ribitylamino)-5-aminouracil + Phosphate  (cytosol)

92. GTP diphosphokinase, EC 2.7.6.5
   ATP + GTP => AMP + Guanosine 3'-diphosphate 5'-triphosphate + H+  (cytosol)
   Genes: WP_070197867.1

93. Guanosine 3'-diphosphate 5'-triphosphate 3'-diphosphatase, EC 3.1.7.2
   Guanosine 3'-diphosphate 5'-triphosphate + H2O => GTP + Diphosphate  (cytosol)
   Genes: WP_079166206.1

94. Hydroxymethylpyrimidine kinase (ATP), EC 2.7.1.49
   4-Amino-5-hydroxymethyl-2-methylpyrimidine + ATP => 4-Amino-2-methyl-5-phosphomethylpyrimidine + ADP + H+  (cytosol)
   Genes: WP_070197724.1 or WP_070199014.1

95. Isochorismate synthase, EC 5.4.4.2
   Chorismate <=> Isochorismate  (cytosol)

96. Isochorismatase, EC 3.3.2.1
   H2O + Isochorismate => 2,3-Dihydro-2,3-dihydroxybenzoate + Pyruvate  (cytosol)

97. 2,3-dihydro-2,3-dihydroxybenzoate dehydrogenase, EC 1.3.1.28
   2,3-Dihydro-2,3-dihydroxybenzoate + NAD+ <=> 2,3-Dihydroxybenzoate + H+ + NADH  (cytosol)
   Genes: WP_070194902.1 or WP_070195152.1 or WP_070198440.1

98. 2,3-dihydroxybenzoate adenylate synthase, EC 2.7.7.58
   2,3-Dihydroxybenzoate + ATP + H+ => (2,3-Dihydroxybenzoyl)adenylate + Diphosphate  (cytosol)

99. Enterochelin synthase
   3 (2,3-Dihydroxybenzoyl)adenylate + 3 L-seryl-AMP => 6 AMP + Enterochelin + 9 H+  (cytosol)
   Genes: WP_070197222.1

100. Lipoyl(octanoyl) transferase
   H+ + Octanoyl-ACP (n-C8:0ACP) => Acyl carrier protein + Octanoate (protein bound)  (cytosol)
   Genes: WP_070197516.1

101. Lipoate synthase
   [4Fe-4S] iron-sulfur cluster + 2 S-Adenosyl-L-methionine + H+ + NAD+ + Octanoate (protein bound) => [2Fe-2S] iron-sulfur cluster + 2 5'-Deoxyadenosine + 2 Fe2+ + Lipoate (protein bound) + 2 L-Methionine + NADH  (cytosol)
   Genes: WP_070197547.1

102. Biotin synthase
   [2Fe-2S] iron-sulfur cluster + S-Adenosyl-L-methionine + Dethiobiotin => [2Fe-1S] desulfurated iron-sulfur cluster + Biotin + 5'-Deoxyadenosine + H+ + L-Methionine  (cytosol)

103. ISC [2Fe-2S] regeneration
   [2Fe-1S] desulfurated iron-sulfur cluster + IscS with bound sulfur + IscU scaffold protein => 4 H+ + IscS sulfur acceptor protein + IscU with bound [2Fe-2S] cluster  (cytosol)
   Genes: WP_070197490.1 and WP_070197735.1

104. ISC Cysteine desulfuration
   L-Cysteine + IscS sulfur acceptor protein => L-Alanine + IscS with bound sulfur  (cytosol)
   Genes: WP_070194905.1 or WP_070197490.1

105. ISC [2Fe-2S] Synthesis II
   FADH2 + 2 Fe2+ + 2 IscS with bound sulfur + IscU with bound [2Fe-2S] cluster => FAD + 6 H+ + 2 IscS sulfur acceptor protein + IscU with two bound [2Fe-2S] clusters  (cytosol)

106. ISC [4Fe-4S] Reduction
   FADH2 + 2 H+ + IscU with two bound [2Fe-2S] clusters => FAD + IscU with bound [4Fe-4S] cluster  (cytosol)
   Genes: WP_070197735.1

107. ISC [4Fe-4S] Transfer
   4 H+ + IscU with bound [4Fe-4S] cluster => [4Fe-4S] iron-sulfur cluster + IscU scaffold protein  (cytosol)
   Genes: WP_070197494.1 and WP_070197735.1

108. ISC [2Fe-2S] Transfer
   4 H+ + IscU with bound [2Fe-2S] cluster => [2Fe-2S] iron-sulfur cluster + IscU scaffold protein  (cytosol)
   Genes: WP_070197494.1 and WP_070197735.1

109. 3-methyl-2-oxobutanoate hydroxymethyltransferase, EC 2.1.2.11
   3-Methyl-2-oxobutanoate + H2O + 5,10-Methylenetetrahydrofolate => 2-Dehydropantoate + 5,6,7,8-Tetrahydrofolate  (cytosol)
   Genes: WP_079166657.1

110. 2-dehydropantoate 2-reductase, EC 1.1.1.169
   2-Dehydropantoate + H+ + NADPH => NADP+ + (R)-Pantoate  (cytosol)
   Genes: WP_070194997.1 or WP_070197731.1

111. NAD diphosphatase, EC 3.6.1.9
   H2O + NAD+ => AMP + 2 H+ + NMN  (cytosol)
   Genes: WP_070194685.1 or WP_070194900.1

112. NMN nucleosidase, EC 3.2.2.14
   H2O + NMN => H+ + Nicotinamide + Alpha-D-Ribose 5-phosphate  (cytosol)

113. Nicotinamidase, EC 3.5.1.19
   H2O + Nicotinamide => Nicotinate + Ammonium  (cytosol)
   Genes: WP_070197260.1

114. NAD kinase, EC 2.7.1.23
   ATP + NAD+ => ADP + H+ + NADP+  (cytosol)
   Genes: WP_070196876.1

115. NAD synthase (nh3), EC 6.3.1.5
   ATP + Deamino-NAD+ + Ammonium => AMP + H+ + NAD+ + Diphosphate  (cytosol)
   Genes: WP_070197432.1

116. Nmn hydrolysis, EC 3.1.3.5
   H2O + NMN => Phosphate + N Ribosylnicotinamide C11H15N2O5  (extracellular space)
   Genes: WP_070198637.1

117. Octanoate non-lipoylated apo domain ligase
   ATP + H+ + Octanoate (n-C8:0) => AMP + Octanoate (protein bound) + Diphosphate  (cytosol)
   Genes: WP_070195975.1

118. (L-seryl)adenylate synthase
   ATP + H+ + L-Serine <=> Diphosphate + L-seryl-AMP  (cytosol)
   Genes: WP_079166135.1

Genes: WP_070194618.1, WP_070196394.1, WP_079166155.1, WP_070197856.1, WP_070197889.1, WP_070198503.1, WP_070198896.1, WP_070198135.1, WP_070198456.1, WP_070195554.1, WP_070197992.1, WP_070196869.1, WP_070199192.1, WP_079166953.1, WP_070199114.1, WP_070198371.1, WP_070195160.1, WP_070197304.1, WP_070198268.1, WP_070194902.1, WP_070195152.1, WP_070198440.1, WP_070195867.1, WP_079166598.1, WP_070196711.1, WP_070196714.1, WP_070198864.1, WP_070199145.1, WP_079166944.1, WP_079166435.1, WP_070197790.1, WP_079167006.1, WP_070195716.1, WP_070195936.1, WP_079166812.1, WP_070195247.1, WP_079166462.1, WP_070197785.1, WP_070194997.1, WP_070197731.1, WP_079166973.1, WP_070195570.1, WP_070197222.1, WP_070195696.1, WP_070198939.1, WP_070195981.1, WP_070196258.1, WP_070198252.1, WP_079166274.1, WP_070196719.1, WP_079166206.1, WP_079166499.1, WP_070195483.1, WP_070196280.1, WP_070198636.1, WP_070198860.1, WP_070197867.1, WP_070196607.1, WP_070199212.1, WP_070197724.1, WP_070199014.1, WP_070198854.1, WP_070197239.1, WP_070197490.1, WP_070197735.1, WP_070197494.1, WP_070194905.1, WP_070196320.1, WP_070197516.1, WP_070197547.1, WP_070198956.1, WP_079166272.1, WP_070195370.1, WP_079166657.1, WP_070194685.1, WP_070194900.1, WP_070196876.1, WP_070197432.1, WP_070198637.1, WP_070197260.1, WP_079166948.1, WP_070196680.1, WP_070195975.1, WP_070195277.1, WP_070196813.1, WP_079166954.1, WP_070195286.1, WP_079166862.1, WP_070198879.1, WP_079166489.1, WP_070196605.1, WP_070197838.1, WP_070195562.1, WP_070197123.1, WP_079166978.1, WP_070198539.1, WP_070197495.1, WP_070198093.1, WP_070197973.1, WP_070197975.1, WP_079166135.1, WP_070197893.1, WP_079166665.1, WP_079166666.1, WP_070199015.1, WP_070197453.1, WP_070196606.1, WP_079166565.1, WP_070195564.1